A KEGG organism pathway
Organism: Thioclava electrotropha (Prokaryotes > Bacteria > Alphaproteobacteria > Thioclava)
Projected from a reference pathway through KEGG orthologs, so not all of it need apply to this organism.

Reactions
- L-Aspartate => 4-Phospho-L-aspartate. ATP + L-Aspartate <=> ADP + 4-Phospho-L-aspartate (R00480, EC 2.7.2.4). Catalysed by aspartate kinase: AKL02_002655, AKL02_002725.
- Sulfate => Adenylyl sulfate. ATP + Sulfate <=> Diphosphate + Adenylyl sulfate (R00529, EC 2.7.7.4). Catalysed by bifunctional enzyme CysN/CysC: cysN (AKL02_015685); sulfate adenylyltransferase subunit 2: cysD (AKL02_015680).
- Pyruvate + L-Aspartate 4-semialdehyde => (2S,4S)-4-Hydroxy-2,3,4,5-tetrahydrodipicolinate. L-Aspartate 4-semialdehyde + Pyruvate <=> (2S,4S)-4-Hydroxy-2,3,4,5-tetrahydrodipicolinate + H2O (R10147, EC 4.3.3.7). Catalysed by 4-hydroxy-tetrahydrodipicolinate synthase: AKL02_002120.
- (2S,4S)-4-Hydroxy-2,3,4,5-tetrahydrodipicolinate => 2,3,4,5-Tetrahydrodipicolinate. 2,3,4,5-Tetrahydrodipicolinate + NAD+ + H2O <=> (2S,4S)-4-Hydroxy-2,3,4,5-tetrahydrodipicolinate + NADH + H+ (R04198, EC 1.17.1.8). Catalysed by 4-hydroxy-tetrahydrodipicolinate reductase: AKL02_018995.
- (2S,4S)-4-Hydroxy-2,3,4,5-tetrahydrodipicolinate => 2,3,4,5-Tetrahydrodipicolinate. 2,3,4,5-Tetrahydrodipicolinate + NADP+ + H2O <=> (2S,4S)-4-Hydroxy-2,3,4,5-tetrahydrodipicolinate + NADPH + H+ (R04199, EC 1.17.1.8). Catalysed by 4-hydroxy-tetrahydrodipicolinate reductase: AKL02_018995.

Other genes on the map
- AKL02_014030: aspartate-semialdehyde dehydrogenase [K00133; EC 1.2.1.11]

Name of this pathway: Monobactam biosynthesis - Thioclava electrotropha
KEGG pathway tec00261
Class: Metabolism > Biosynthesis of other secondary metabolites
